A KEGG organism pathway
Organism: Kosakonia styphnolobii (Prokaryotes > Bacteria > Enterobacteria > Kosakonia)
Projected from a reference pathway through KEGG orthologs, so not all of it need apply to this organism.
Only part of this genome's gene assignments is listed here.

Reactions
  CDP-diacylglycerol => Phosphatidylserine. CDP-diacylglycerol + L-Serine <=> CMP + Phosphatidylserine (R01800, EC 2.7.8.8). Catalysed by CDP-diacylglycerol---serine O-phosphatidyltransferase: pssA (Q5705_15420).
  sn-Glycerol 3-phosphate => 1-Acyl-sn-glycerol 3-phosphate. sn-Glycerol 3-phosphate + Acyl-CoA <=> 1-Acyl-sn-glycerol 3-phosphate + CoA (R00851, EC 2.3.1.15). Catalysed by glycerol-3-phosphate O-acyltransferase: plsB (Q5705_12115).
  2-Acyl-sn-glycero-3-phosphoethanolamine => Phosphatidylethanolamine. Acyl-[acyl-carrier protein] + 2-Acyl-sn-glycero-3-phosphoethanolamine <=> Acyl-carrier protein + Phosphatidylethanolamine (R04864, EC 2.3.1.40). Catalysed by acyl-[acyl-carrier-protein]-phospholipid O-acyltransferase / long-chain-fatty-acid--[acyl-carrier-protein] ligase: aas (Q5705_16835).
  Phosphatidylglycerophosphate => Phosphatidylglycerol. Phosphatidylglycerophosphate + H2O <=> Phosphatidylglycerol + Orthophosphate (R02029, EC 3.1.3.27). Catalysed by phosphatidylglycerophosphatase C: yfhb (Q5705_15295).
  Phosphatidylglycerol => Cardiolipin. 2 Phosphatidylglycerol <=> Cardiolipin + Glycerol (R07390, EC 2.7.8.-). Catalysed by cardiolipin synthase A/B: clsB (Q5705_07645).

Other genes on the map
  pldB (Q5705_19095): lysophospholipase [K01048; EC 3.1.1.5]

The pathway described above: Glycerophospholipid metabolism - Kosakonia styphnolobii
KEGG pathway ksy00564
Class: Metabolism > Lipid metabolism

Modules complete in this genome
  Phosphatidylethanolamine (PE) biosynthesis, PA => PS => PE (M00093)
